Organism: Chara braunii
Source: MapMan bin assignment (PLAZA 5.0)

Genes assigned to this bin (1):
- CBR_g39650

MapMan bin: Protein translocation > chloroplast > inner envelope TIC translocation system > regulatory factor (Tic22)
Identifier: 23.1.3.6
Parent bin: Protein translocation > chloroplast > inner envelope TIC translocation system
